Histidine metabolism - Nocardiopsis flavescens
KEGG pathway nfe00340
Organism: Nocardiopsis flavescens (Prokaryotes > Bacteria > Actinomycetota > Nocardiopsis)
Projected from a reference pathway through KEGG orthologs, so not all of it need apply to this organism.
Only part of this genome's gene assignments is listed here.
Class: Metabolism > Amino acid metabolism

[Reactions]
5-Phospho-alpha-D-ribose 1-diphosphate <=> 1-(5-Phospho-D-ribosyl)-ATP. 1-(5-Phospho-D-ribosyl)-ATP + Diphosphate <=> ATP + 5-Phospho-alpha-D-ribose 1-diphosphate (R01071, EC 2.4.2.17). Catalysed by ATP phosphoribosyltransferase: HUT17_01335.
1-(5-Phospho-D-ribosyl)-ATP => Phosphoribosyl-AMP. 1-(5-Phospho-D-ribosyl)-ATP + H2O <=> Phosphoribosyl-AMP + Diphosphate (R04035, EC 3.6.1.31). Catalysed by phosphoribosyl-ATP pyrophosphohydrolase: HUT17_01330.
